AGORA2 Lachnospiraceae bacterium 2 1 58FAA: Ubiquinone and other terpenoid-quinone biosynthesis
Organism: Lachnospiraceae bacterium 2 1 58FAA
13 reactions.
Reactions are grouped by the subsystem they have in other AGORA2 strains.

- chorismate → 4-hydroxybenzoate + Pyruvate in the cytoplasm. Chorismate pyruvate lyase (EC 4.1.3.40), no gene assigned.
- 4-hydroxybenzoate + all-trans-Octaprenyl diphosphate → 3-Octaprenyl-4-hydroxybenzoate + Diphosphate in the cytoplasm. Hydroxybenzoate octaprenyltransferase (EC 2.5.1.39), no gene assigned.
- 3-Octaprenyl-4-hydroxybenzoate + H+ → 2-Octaprenylphenol + CO2 in the cytoplasm. Octaprenyl-hydroxybenzoate decarboxylase (EC 4.1.1.-), no gene assigned.
- 2-Octaprenylphenol + 2 ATP + 3 H2O + NAD+ → 2-Octaprenyl-6-hydroxyphenol + 2 ADP + 3 H+ + NADH + 2 phosphate in the cytoplasm. 2-Octaprenylphenol hydroxylase (anaerobic), no gene assigned.
- 2-Octaprenyl-6-hydroxyphenol + S-Adenosyl-L-methionine → 2-Octaprenyl-6-methoxyphenol + S-Adenosyl-L-homocysteine + H+ in the cytoplasm. 2-octaprenyl-6-hydroxyphenol methylase (EC 2.1.1.222, 2.1.1.64), no gene assigned.
- 2-Octaprenyl-6-methoxyphenol + 2 ATP + 3 H2O + NAD+ → 2-Octaprenyl-6-methoxy-1,4-benzoquinol + 2 ADP + 3 H+ + NADH + 2 phosphate in the cytoplasm. 2-octaprenyl-6-methoxyphenol hydroxylase (anaerobic) (EC 1.14.13.-), no gene assigned.
- 2-Octaprenyl-6-methoxy-1,4-benzoquinol + S-Adenosyl-L-methionine → 2-Octaprenyl-3-methyl-6-methoxy- 1,4-benzoquinol + S-Adenosyl-L-homocysteine + H+ in the cytoplasm. 2-Octaprenyl-6-methoxy-benzoquinol methylase (EC 2.1.1.201), no gene assigned.
- 2-Octaprenyl-3-methyl-6-methoxy- 1,4-benzoquinol + 2 ATP + 3 H2O + NAD+ → 2-Octaprenyl-3-methyl-5-hydroxy-6-methoxy-1,4-benzoquinol + 2 ADP + 3 H+ + NADH + 2 phosphate in the cytoplasm. 2-Octaprenyl-3-methyl-6-methoxy-1,4-benzoquinol hydroxylase (anaerobic) (EC 1.14.13.-), no gene assigned.
- 2-Octaprenyl-3-methyl-5-hydroxy-6-methoxy-1,4-benzoquinol + S-Adenosyl-L-methionine → S-Adenosyl-L-homocysteine + H+ + Ubiquinol-8 in the cytoplasm. 3-Dimethylubiquinonol 3-methyltransferase (EC 2.1.1.64), no gene assigned.
- S-Adenosyl-L-homocysteine + H+ + Menaquinone 7 → 2-Demethylmenaquinone 7 + S-Adenosyl-L-methionine in the cytoplasm. S-adenosylmethione:2-demthylmenaquinone methyltransferase (menaquinone 7), reversed (EC 2.1.1.163), no gene assigned.
- 2-Demethylmenaquinone 7 + CO2 + NADH + Diphosphate → 1,4-Dihydroxy-2-naphthoate + all-trans-Heptaprenyl diphosphate + NAD+ in the cytoplasm. 1,4-dihydroxy-2-naphthoate polyprenyltransferase (EC 2.5.1.74), no gene assigned.
- 1,4-Dihydroxy-2-naphthoate + H+ + all-trans-Octaprenyl diphosphate → 2-Demethylmenaquinol 8 + CO2 + Diphosphate in the cytoplasm. 1,4-dihydroxy-2-naphthoate octaprenyltransferase (EC 2.5.1.74), no gene assigned.
- 2-Demethylmenaquinol 8 + S-Adenosyl-L-methionine → S-Adenosyl-L-homocysteine + H+ + Menaquinol 8 in the cytoplasm. S-adenosylmethione:2-demthylmenaquinole methyltransferase (menaquinone 8) (EC 2.1.1.163), no gene assigned.